Thiamine metabolism - Manduca sexta (tobacco hornworm)
KEGG pathway msex00730
Organism: Manduca sexta (tobacco hornworm) (Eukaryotes > Animals > Insects > Lepidoptera)
Derived from the reference map by orthology, which does not show that the pathway is active here.
Class: Metabolism > Metabolism of cofactors and vitamins

Reactions:
* Thiamin monophosphate => Thiamine. Thiamin monophosphate + H2O <=> Thiamine + Orthophosphate (R02135, EC 3.1.3.1, 3.1.3.2). Catalysed by alkaline phosphatase: 115449952, 119192442, 115441948, 115447196, 115445257, 115445477, 115445480, 115445481, 115445482; low molecular weight phosphotyrosine protein phosphatase: 115443762.
* Thiamine => Thiamin diphosphate. ATP + Thiamine <=> AMP + Thiamin diphosphate (R00619, EC 2.7.6.2). Catalysed by thiamine pyrophosphokinase: 115446895.
* Thiamin diphosphate => Thiamin monophosphate. Thiamin diphosphate + H2O <=> Thiamin monophosphate + Orthophosphate (R00615, EC 3.6.1.15). Catalysed by nucleoside-triphosphatase: 115452895.
* Thiamin diphosphate => Thiamin triphosphate. Thiamin diphosphate + ADP <=> Thiamin triphosphate + AMP (R11319, EC 2.7.4.3). Catalysed by adenylate kinase: 115449661, 119193122, Ak2 (115441281), 115442536, Ak1 (115445979).
* [Enzyme]-cysteine + L-Cysteine => [Enzyme]-S-sulfanylcysteine. [Enzyme]-cysteine + L-Cysteine <=> [Enzyme]-S-sulfanylcysteine + L-Alanine (R07460, EC 2.8.1.7). Catalysed by cysteine desulfurase: 115445072, 119190276.
